Target: Pax5
Organism: Rattus norvegicus (translated from human by orthology)
Evidence: text mining, prediction, high-throughput screens or automatic expansion of pathway diagrams; not curated as such by hand
Identifier: A0A8I5ZL27

Text-mined or predicted regulation:
1. Pax5 induces transcription of Pax5 [ExTRI, ReMap, DoRothEA confidence D; PMID 10524622, 11779502, 17682124, 18172866, 19237549, 20208555, 21156323, 8650231, 9722295]
2. Tcf3 induces transcription of Pax5 [ExTRI, GEREDB, JASPAR, ReMap, DoRothEA confidence C; PMID 12477815, 15030778, 18538592, 8639790]
3. Ebf1 (Transcription factor COE1) induces transcription of Pax5 [ExTRI, ReMap, DoRothEA confidence D; PMID 10435576, 12477815, 16464566]
4. A6JHG7 induces transcription of Pax5 [GEREDB; PMID 11704761, 17166926]
5. Spi1 induces transcription of Pax5 [ExTRI, GEREDB; PMID 10688639, 15469848]
6. A6HB98 induces transcription of Pax5 [ExTRI; PMID 7541987]
7. Lef1 induces transcription of Pax5 [GEREDB; PMID 12244173]
8. Transcription factors without a cited paper, each regulates transcription of Pax5: A0A8I5ZMQ8 [PAZAR, ReMap, DoRothEA confidence B]; A0A8I6AEB9, A6HL66, Arid3a, B0BMU5, Batf, Bcl6, Crem, Kmt2a, Nfkb1, Nfkb2, Pax6, Yy1, Zeb1 [ReMap, DoRothEA confidence D]; A0A8I6AKC1, Bcl11a [ARACNe-GTEx, ReMap, DoRothEA confidence C]; A6IHU9, E2f4, Egr1, Esr1, Ets1, Fos, Foxa1, Gata3, Hnf4a, Prdm14, Tal1, Tfap2c, Zfp263 [PAZAR, DoRothEA confidence D]; Pou2f1 [RegNetwork, TRED, DoRothEA confidence D]; Runx3 [ARACNe-GTEx, JASPAR, ReMap, DoRothEA confidence B]; Suz12 [ENCODE-proximal]